Organism: Facklamia languida CCUG 37842. Proteins placed by automatic annotation (unreviewed entries).

Sub-pathway: L-seryl-tRNA(Sec) from L-serine and tRNA(Sec)
Step 1 of 1: serine--tRNA ligase (EC 6.1.1.11). Genes: serS (HMPREF9708_01222, H3NK33)
  tRNA(Sec) + L-serine + ATP = L-seryl-tRNA(Sec) + AMP + diphosphate + H(+) [RHEA:42580]
  tRNA(Ser) + L-serine + ATP = L-seryl-tRNA(Ser) + AMP + diphosphate + H(+) [RHEA:12292]

Sub-pathway: selenocysteinyl-tRNA(Sec) from L-seryl-tRNA(Sec) (bacterial route)
Step 1 of 1: L-seryl-tRNA(Sec) selenium transferase (EC 2.9.1.1). Genes: selA (HMPREF9708_00249, H3NHB0)
  L-seryl-tRNA(Sec) + selenophosphate + H(+) = L-selenocysteinyl-tRNA(Sec) + phosphate [RHEA:22728]

Pathway: selenocysteinyl-tRNA(Sec) biosynthesis (aminoacyl-trna biosynthesis) in Facklamia languida CCUG 37842.
